Organism: Trinickia symbiotica. Proteins placed by automatic annotation (unreviewed entries).

Sub-pathway: L-glutamate from L-proline
Step 2 of 2: L-glutamate gamma-semialdehyde dehydrogenase (EC 1.2.1.88); proline dehydrogenase (EC 1.5.5.2). Genes: putA (C0Z20_06270, A0A2N7X7H9)
  L-glutamate 5-semialdehyde + NAD(+) + H2O = L-glutamate + NADH + 2 H(+) [RHEA:30235]
  L-proline + a quinone = (S)-1-pyrroline-5-carboxylate + a quinol + H(+) [RHEA:23784]

Pathway: L-proline degradation into L-glutamate (amino-acid degradation) in Trinickia symbiotica.
